Heme biosynthesis in Neoehrlichia mikurensis

Genome GCF_024299005.1 (Alphaproteobacteria); 8 of 14 orthologous groups present.

- GlnS, Glutamyl-tRNA synthetase (COG0008; EC 6.1.1.17): LUA81_RS02730 (WP_218194313.1, 440 aa), LUA81_RS04815 (WP_218194003.1, 465 aa)
  tRNA(Glu) + L-glutamate + ATP = L-glutamyl-tRNA(Glu) + AMP + diphosphate
- HemB, Delta-aminolevulinic acid dehydratase (porphobilinogen synthase) (COG0113; EC 4.2.1.24): LUA81_RS03495 (WP_218194206.1, 327 aa)
  2 5-aminolevulinate = porphobilinogen + 2 H2O + H(+)
- HemC, Porphobilinogen deaminase (COG0181; EC 2.5.1.61): LUA81_RS04780 (WP_218194008.1, 295 aa)
  4 porphobilinogen + H2O = hydroxymethylbilane + 4 NH4(+)
- HemD, Uroporphyrinogen-III synthase (COG1587; EC 4.2.1.75): LUA81_RS00165 (WP_218193961.1, 236 aa)
  hydroxymethylbilane = uroporphyrinogen III + H2O
- HemE, Uroporphyrinogen-III decarboxylase (COG0407; EC 4.1.1.37): LUA81_RS02010 (WP_218194490.1, 335 aa)
  uroporphyrinogen III + 4 H(+) = coproporphyrinogen III + 4 CO2
- HemF, Coproporphyrinogen III oxidase, oxygen-dependent (COG0408; EC 1.3.3.3): LUA81_RS04020 (WP_218194118.1, 275 aa)
  coproporphyrinogen III + O2 + 2 H(+) = protoporphyrinogen IX + 2 CO2 + 2 H2O
- HemJ, Protoporphyrinogen oxidase HemJ (COG1981; EC 1.3.99.-): LUA81_RS02425 (WP_254815682.1, 151 aa)
- HemH, Protoheme ferro-lyase (ferrochelatase) (COG0276; EC 4.99.1.1): LUA81_RS00565 (WP_218193890.1, 344 aa)
Not found in this genome: HemA (COG0373), HemL (COG0001), HemN (COG0635), FldA (COG0716), HemY (COG1232), CysG2 (COG1648)
